Organism: Marinospirillum alkaliphilum DSM 21637. Proteins placed by automatic annotation (unreviewed entries).

Sub-pathway: FAD from FMN
Step 1 of 1: FAD synthase (EC 2.7.7.2); riboflavin kinase (EC 2.7.1.26). Genes: SAMN02745752_02042 (A0A1K1Y0E6)
  FMN + ATP + H(+) = FAD + diphosphate [RHEA:17237]
  riboflavin + ATP = FMN + ADP + H(+) [RHEA:14357]

Pathway: FAD biosynthesis (cofactor biosynthesis) in Marinospirillum alkaliphilum DSM 21637.
